Pathway: RNA degradation - Phormidium yuhuli
KEGG pathway pyh03018
Organism: Phormidium yuhuli (Prokaryotes > Bacteria > Cyanobacteriota > Phormidium)
Projected from a reference pathway through KEGG orthologs, so not all of it need apply to this organism.
Only part of this genome's gene assignments is listed here.
Class: Genetic Information Processing > Folding, sorting and degradation

[Genes]
ppk1 (NEA10_03680): polyphosphate kinase 1 [K00937; EC 2.7.4.1]
NEA10_01300: polyribonucleotide nucleotidyltransferase [K00962; EC 2.7.7.8]
eno (NEA10_01380): phosphopyruvate hydratase [K01689; EC 4.2.1.11]
recQ (NEA10_02430): DNA helicase RecQ [K03654; EC 5.6.2.4]
NEA10_04390: ATP-dependent DNA helicase [K03654; EC 5.6.2.4]
dnaK (NEA10_11750): molecular chaperone DnaK [K04043]
dnaK (NEA10_19935): molecular chaperone DnaK [K04043]
dnaK (NEA10_20360): molecular chaperone DnaK [K04043]
groL (NEA10_15930): chaperonin GroEL [K04077; EC 5.6.1.7]
groL (NEA10_18350): chaperonin GroEL [K04077; EC 5.6.1.7]
NEA10_14715: DEAD/DEAH box helicase [K05592; EC 5.6.2.7]
NEA10_06065: Rne/Rng family ribonuclease [K08300; EC 3.1.26.12]
NEA10_07610: ribonuclease R [K12573; EC 3.1.13.1]
ppk2 (NEA10_09220): polyphosphate kinase 2 [K22468; EC 2.7.4.34]
